Folate biosynthesis in Pseudolabrys sp. FHR47

Genome GCF_005153485.1 (Alphaproteobacteria); 6 of 9 orthologous groups present.

- FolE, GTP cyclohydrolase I (COG0302; EC 3.5.4.16): E8Q40_RS09250 (WP_137044105.1, 216 aa)
  GTP + H2O = 7,8-dihydroneopterin 3'-triphosphate + formate + H(+)
- FolB, Dihydroneopterin aldolase (COG1539; EC 4.1.2.25): E8Q40_RS16300 (WP_137045537.1, 124 aa)
  7,8-dihydroneopterin = 6-hydroxymethyl-7,8-dihydropterin + glycolaldehyde
- FolK, 7,8-dihydro-6-hydroxymethylpterin-pyrophosphokinase (COG0801; EC 2.7.6.3): E8Q40_RS16305 (WP_137045538.1, 167 aa)
  6-hydroxymethyl-7,8-dihydropterin + ATP = (7,8-dihydropterin-6-yl)methyl diphosphate + AMP + H(+)
- FolP, Dihydropteroate synthase (COG0294; EC 2.5.1.15): E8Q40_RS16295 (WP_137046773.1, 288 aa)
  (7,8-dihydropterin-6-yl)methyl diphosphate + 4-aminobenzoate = 7,8-dihydropteroate + diphosphate
- FolC, Folylpolyglutamate synthase/Dihydrofolate synthase (COG0285; EC 6.3.2.12;EC 6.3.2.17): E8Q40_RS01600 (WP_246662978.1, 440 aa)
  7,8-dihydropteroate + L-glutamate + ATP = 7,8-dihydrofolate + ADP + phosphate + H(+); (6S)-5,6,7,8-tetrahydrofolyl-(gamma-L-Glu)(n) + L-glutamate + ATP = (6S)-5,6,7,8-tetrahydrofolyl-(gamma-L-Glu)(n+1) + ADP + phosphate + H(+)
- FolA, Dihydrofolate reductase (COG0262; EC 1.5.1.3): E8Q40_RS07445 (WP_137043781.1, 177 aa)
  (6S)-5,6,7,8-tetrahydrofolate + NADP(+) = 7,8-dihydrofolate + NADPH + H(+)
Not found in this genome: FolE2 (COG1469), NIF3 (COG0327), PhoA (COG1785)
